Organism: Arabidopsis thaliana
Source: MapMan bin assignment (Mercator4 X4, Ensembl Plants 39)

Genes assigned to this bin (2):
- SPHK2 (Diacylglycerol kinase family protein)
- SPHK1 (sphingosine kinase 1)

MapMan bin: Lipid metabolism > sphingolipid metabolism > sphingosine kinase
Identifier: 5.4.14
Parent bin: Lipid metabolism > sphingolipid metabolism
